Betaine biosynthesis via choline pathway in Irena cyanogastra

Class: Amine and polyamine biosynthesis. Proteins placed by automatic annotation (unreviewed entries).

Sub-pathway: betaine aldehyde from choline (cytochrome c reductase route)
Step 1 of 1: choline dehydrogenase (EC 1.1.99.1). Genes: Chdh (IRECYA_R02681, A0A7K9Q903)
  choline + A = betaine aldehyde + AH2 [RHEA:17433]
